L-serine biosynthesis in Amycolatopsis tolypomycina

Class: Amino-acid biosynthesis. Proteins placed by automatic annotation (unreviewed entries).

Sub-pathway: L-serine from 3-phospho-D-glycerate
Step 1 of 3: phosphoglycerate dehydrogenase (EC 1.1.1.95); 2-oxoglutarate reductase (EC 1.1.1.399). Genes: SAMN04489727_2406 (A0A1H4PEW1)
  (2R)-3-phosphoglycerate + NAD(+) = 3-phosphooxypyruvate + NADH + H(+) [RHEA:12641]
  (R)-2-hydroxyglutarate + NAD(+) = 2-oxoglutarate + NADH + H(+) [RHEA:49612]
Step 2 of 3: phosphoserine transaminase (EC 2.6.1.52). Genes: serC (SAMN04489727_8998, A0A1H5CV74)
  O-phospho-L-serine + 2-oxoglutarate = 3-phosphooxypyruvate + L-glutamate [RHEA:14329]
  4-(phosphooxy)-L-threonine + 2-oxoglutarate = (R)-3-hydroxy-2-oxo-4-phosphooxybutanoate + L-glutamate [RHEA:16573]
Step 3 of 3: phosphoserine phosphatase (EC 3.1.3.3). Genes: SAMN04489727_8178 (A0A1H5BA23)
  O-phospho-L-serine + H2O = L-serine + phosphate [RHEA:21208]
  O-phospho-D-serine + H2O = D-serine + phosphate [RHEA:24873]
